A KEGG organism pathway
Organism: Ampullimonas aquatilis (Prokaryotes > Bacteria > Betaproteobacteria > Ampullimonas)
Genes are placed on KEGG's reference pathway by orthology. The organism may not use every step.
Only part of this genome's gene assignments is listed here.

## Genes
ssb (ACMYR3_08825): single-strand DNA-binding protein [K03111]

Name of this pathway: Mismatch repair - Ampullimonas aquatilis
KEGG pathway aaqa03430
Class: Genetic Information Processing > Replication and repair
